# Teichoic acid biosynthesis - Comamonas aquatica
KEGG pathway caqt00552
Organism: Comamonas aquatica (Prokaryotes > Bacteria > Betaproteobacteria > Comamonas)
Projected from a reference pathway through KEGG orthologs, so not all of it need apply to this organism.
Class: Metabolism > Glycan biosynthesis and metabolism

Teichoic acids (TAs) are a class of cell surface glycopolymers found in the cell wall of Gram-positive bacteria. They are anionic polymers consisting of glycerol phosphate (GroP) or ribitol phosphate (RboP) repeat units linked by phosphodiester bonds. There are two types of teichoic acids: wall teichoic acid (WTA), which is attached to peptidoglycan by a disaccharide linkage unit, and lipoteichoic acid (LTA), which is attached to the plasma membrane by the Glc-DAG anchor. The repat units of both WTA and LTA may further be modified by glycosyl residues and/or D-alanine esters, generating structural variations.

Reactions:
- di-trans,poly-cis-Undecaprenyl diphosphate => di-trans,poly-cis-Undecaprenyl phosphate. di-trans,poly-cis-Undecaprenyl diphosphate + H2O <=> di-trans,poly-cis-Undecaprenyl phosphate + Orthophosphate (R05627, EC 3.6.1.27). Catalysed by undecaprenyl-diphosphatase: KAQ61_16690.
